Glycine biosynthesis in Streptococcus urinalis 2285-97

Class: Amino-acid biosynthesis. Proteins placed by automatic annotation (unreviewed entries).

Sub-pathway: glycine from L-serine
Step 1 of 1: glycine hydroxymethyltransferase (EC 2.1.2.1). Genes: glyA (STRUR_1101, G5KFU2)
  (6R)-5,10-methylene-5,6,7,8-tetrahydrofolate + glycine + H2O = (6S)-5,6,7,8-tetrahydrofolate + L-serine [RHEA:15481]
